Nucleotide metabolism > purines > catabolism
Gossypium hirsutum, MapMan bin assignment (PLAZA 5.0)

Identifier: 6.1.5
Parent bin: Nucleotide metabolism > purines
Child terms with annotated genes: Nucleotide metabolism > purines > catabolism > 5'-nucleotidase (4); Nucleotide metabolism > purines > catabolism > ureidoglycolate amidohydrolase (2); Nucleotide metabolism > purines > catabolism > guanosine deaminase (GSDA) (3); Nucleotide metabolism > purines > catabolism > NSH1-NSH2 nucleoside hydrolase heterodimer (5); Nucleotide metabolism > purines > catabolism > xanthine dehydrogenase (XDH) (2); Nucleotide metabolism > purines > catabolism > urate oxidase (UOX) (2); Nucleotide metabolism > purines > catabolism > S-allantoin synthase (TTL) (1); Nucleotide metabolism > purines > catabolism > allantoinase (2); Nucleotide metabolism > purines > catabolism > allantoate amidohydrolase (AAH) (2); Nucleotide metabolism > purines > catabolism > ureidoglycine aminohydrolase (2)

Nucleotide metabolism > purines > catabolism > 5'-nucleotidase (4):
- Gohir.A06G010100
- Gohir.D05G196900
- Gohir.D06G007500
- Gohir.A05G193700

Nucleotide metabolism > purines > catabolism > ureidoglycolate amidohydrolase (2):
Gohir.A09G057600 Gohir.D09G056800

Nucleotide metabolism > purines > catabolism > guanosine deaminase (GSDA) (3):
- Gohir.A11G255800
- Gohir.A11G255900
- Gohir.D11G265600

Nucleotide metabolism > purines > catabolism > NSH1-NSH2 nucleoside hydrolase heterodimer (5):
- Gohir.D04G136300
- Gohir.A04G064200
- Gohir.D09G136200
- Gohir.D04G101600
- Gohir.A09G138400

Nucleotide metabolism > purines > catabolism > xanthine dehydrogenase (XDH) (2):
- Gohir.A09G114800
- Gohir.D09G111500

Nucleotide metabolism > purines > catabolism > urate oxidase (UOX) (2):
Gohir.D04G017100 Gohir.A05G398800

Nucleotide metabolism > purines > catabolism > S-allantoin synthase (TTL) (1):
Gohir.A06G169600

Nucleotide metabolism > purines > catabolism > allantoinase (2):
Gohir.D10G025500, Gohir.A10G024800

Nucleotide metabolism > purines > catabolism > allantoate amidohydrolase (AAH) (2):
Gohir.A12G049400, Gohir.D12G047800

Nucleotide metabolism > purines > catabolism > ureidoglycine aminohydrolase (2):
Gohir.D12G215200, Gohir.A12G212700
